Glutathione metabolism - Maridesulfovibrio hydrothermalis
KEGG pathway dhy00480
Organism: Maridesulfovibrio hydrothermalis (Prokaryotes > Bacteria > Thermodesulfobacteriota > Maridesulfovibrio)
Projected from a reference pathway through KEGG orthologs, so not all of it need apply to this organism.
Only part of this genome's gene assignments is listed here.
Class: Metabolism > Metabolism of other amino acids

[Reactions]
* Glutathione => Cys-Gly + L-Glutamate. Glutathione + H2O <=> Cys-Gly + L-Glutamate (R00494, EC 3.4.19.13). Catalysed by gamma-glutamyltranspeptidase / glutathione hydrolase: ggt (DESAM_20232).
* Cys-Gly => Glycine + L-Cysteine. Cys-Gly + H2O <=> L-Cysteine + Glycine (R00899, EC 3.4.11.1). Catalysed by leucyl aminopeptidase: pepA (DESAM_21276).
* Glutathione + L-Amino acid => (5-L-Glutamyl)-L-amino acid + Cys-Gly. Glutathione + L-Amino acid <=> Cys-Gly + (5-L-Glutamyl)-L-amino acid (R01262, EC 2.3.2.2). Catalysed by gamma-glutamyltranspeptidase / glutathione hydrolase: ggt.
* R-S-Glutathione => R-S-Cysteinylglycine + L-Glutamate. R-S-Glutathione + H2O <=> R-S-Cysteinylglycine + L-Glutamate (R03916, EC 2.3.2.2). Catalysed by gamma-glutamyltranspeptidase / glutathione hydrolase: ggt.
* R-S-Cysteinylglycine => S-Substituted L-cysteine + Glycine. R-S-Cysteinylglycine + H2O <=> S-Substituted L-cysteine + Glycine (R04951, EC 3.4.11.1). Catalysed by leucyl aminopeptidase: pepA.
* NADP+ => NADPH. Isocitrate + NADP+ <=> 2-Oxoglutarate + CO2 + NADPH + H+ (R00267, EC 1.1.1.42). Catalysed by isocitrate dehydrogenase: icd (DESAM_21680).
